Pathway: Protein export - Corvus brachyrhynchos (American crow)
KEGG pathway cbrc03060
Organism: Corvus brachyrhynchos (American crow) (Eukaryotes > Animals > Birds > Passeriformes)
The steps and any description are KEGG's general ones. This genome's genes are matched to them by orthology.
Class: Genetic Information Processing > Folding, sorting and degradation

## Genes
OXA1L (108447949): mitochondrial inner membrane protein OXA1L [K03217]
SRP54 (103620851): signal recognition particle 54 kDa protein [K03106; EC 3.6.5.4]
SEC61A1 (103614418): protein transport protein Sec61 subunit alpha [K10956]
SEC61A2 (103619832): LOW QUALITY PROTEIN: protein transport protein Sec61 subunit alpha [K10956]
SEC61G (103615757): protein transport protein Sec61 subunit gamma isoform X1 [K07342]
SEC62 (103625170): translocation protein SEC62 [K12275]
SEC63 (103619382): translocation protein SEC63 homolog [K09540]
HSPA5 (103623095): 78 kDa glucose-regulated protein [K09490; EC 5.6.1.10]
SRP9 (103612860): signal recognition particle 9 kDa protein [K03109]
SRP14 (103620985): signal recognition particle 14 kDa protein [K03104]
SRP72 (103617414): signal recognition particle subunit SRP72 [K03108]
SRP68 (103621721): signal recognition particle subunit SRP68 [K03107]
SRPRA (103618543): signal recognition particle receptor subunit alpha [K13431]
GET4 (103615438): Golgi to ER traffic protein 4 homolog [K23387]
SGTA (103622139): small glutamine-rich tetratricopeptide repeat-containing protein alpha [K16365]
GET1 (103617042): tail-anchored protein insertion receptor WRB [K22384]
TMEM208 (103620139): transmembrane protein 208 [K27164]
SPCS1 (103614263): signal peptidase complex subunit 1 [K12946; EC 3.4.-.-]
SPCS2 (103625253): signal peptidase complex subunit 2 [K12947; EC 3.4.-.-]
SPCS3 (103622585): signal peptidase complex subunit 3 [K12948; EC 3.4.-.-]
SEC11A (103613470): signal peptidase complex catalytic subunit SEC11A [K13280; EC 3.4.21.89]
SEC11C (103619509): signal peptidase complex catalytic subunit SEC11C [K13280; EC 3.4.21.89]
IMMP1L (103624766): mitochondrial inner membrane protease subunit 1 [K09647; EC 3.4.21.-]
IMMP2L (103614774): mitochondrial inner membrane protease subunit 2 isoform X1 [K09648; EC 3.4.21.-]
